Thiamine metabolism in Desulfurococcus mucosus DSM 2162
Subsystem of KBase model GCF_000186365.1, a genome-scale metabolic model of Desulfurococcus mucosus DSM 2162. It holds 5 reactions and 3 genes.
The model file names no subsystems; reactions are grouped by the subsystem or pathway that their identifiers have in BiGG, VMH, KEGG or MetaCyc, so a group may be only a fragment of its pathway.

- ATP + Toxopyrimidine <=> ADP + H+ + 4-Amino-5-phosphomethyl-2-methylpyrimidine in the cytosol. ATP:4-amino-5-hydroxymethyl-2-methylpyrimidine 5-phosphotransferase (EC 2.7.1.49), encoded by DESMU_RS02775.
- ATP + H+ + 4-Amino-5-phosphomethyl-2-methylpyrimidine <=> ADP + 4-Amino-2-methyl-5-diphosphomethylpyrimidine in the cytosol. ATP:4-amino-2-methyl-5-phosphomethylpyrimidine phosphotransferase (EC 2.7.4.7), encoded by DESMU_RS02775.
- 4-Methyl-5--2-phosphoethyl-thiazole + 4-Amino-2-methyl-5-diphosphomethylpyrimidine <=> PPi + Thiamine phosphate in the cytosol. 2-methyl-4-amino-5-hydroxymethylpyrimidine-diphosphate:4-methyl-5-(2-phosphoethyl)-thiazole 2-methyl-4-aminopyridine-5-methenyltransferase (EC 2.5.1.3), encoded by DESMU_RS02775 and DESMU_RS03790.
- ATP + H+ + Thiamine phosphate <=> ADP + TPP in the cytosol. ATP:thiamin-phosphate phosphotransferase (EC 2.7.4.16), encoded by DESMU_RS03085.
- Pyruvate + H+ + Glyceraldehyde3-phosphate => CO2 + 1-deoxy-D-xylulose5-phosphate in the cytosol. 1-Deoxy-D-xylulose-5-phosphate pyruvate-lyase (carboxylating) (EC 2.2.1.7), no gene assigned.

Genes: DESMU_RS02775, DESMU_RS03790, DESMU_RS03085